# Cysteine and methionine metabolism - Streptococcus lutetiensis
KEGG pathway slu00270
Organism: Streptococcus lutetiensis (Prokaryotes > Bacteria > Bacilli > Streptococcus)
The steps and any description are KEGG's general ones. This genome's genes are matched to them by orthology.
Class: Metabolism > Amino acid metabolism

Methionine biosynthesis, aspartate => homoserine => methionine (module M00017, complete in this genome)
1) L-Aspartate => 4-Phospho-L-aspartate. ATP + L-Aspartate <=> ADP + 4-Phospho-L-aspartate (R00480, EC 2.7.2.4). Catalysed by aspartate kinase: KE3_0384.
2) 4-Phospho-L-aspartate => L-Aspartate 4-semialdehyde. L-Aspartate 4-semialdehyde + Orthophosphate + NADP+ <=> 4-Phospho-L-aspartate + NADPH + H+ (R02291, EC 1.2.1.11). Catalysed by aspartate-semialdehyde dehydrogenase: KE3_1039.
3) L-Aspartate 4-semialdehyde <=> L-Homoserine. L-Homoserine + NAD+ <=> L-Aspartate 4-semialdehyde + NADH + H+ (R01773, EC 1.1.1.3). Catalysed by homoserine dehydrogenase: KE3_1137. Alternatively: L-Homoserine + NADP+ <=> L-Aspartate 4-semialdehyde + NADPH + H+ (R01775, EC 1.1.1.3). Catalysed by homoserine dehydrogenase: KE3_1137.
4) L-Homoserine <=> O-Succinyl-L-homoserine. Succinyl-CoA + L-Homoserine <=> CoA + O-Succinyl-L-homoserine (R01777, EC 2.3.1.46). Catalysed by homoserine O-succinyltransferase/O-acetyltransferase: KE3_0713.
5) O-Succinyl-L-homoserine => L-Cystathionine. O-Succinyl-L-homoserine + L-Cysteine <=> L-Cystathionine + Succinate (R03260, EC 2.5.1.48). Catalysed by cystathionine gamma-synthase: KE3_1630.
6) From the product of step 3: L-Homoserine => O-Phospho-L-homoserine. ATP + L-Homoserine <=> ADP + O-Phospho-L-homoserine (R01771, EC 2.7.1.39). Catalysed by homoserine kinase: KE3_1136.
7) O-Phospho-L-homoserine => L-Cystathionine. Reaction R13363. No gene is listed for this step.
8) L-Cystathionine => L-Homocysteine. L-Cystathionine + H2O <=> L-Homocysteine + Ammonia + Pyruvate (R01286, EC 4.4.1.13). Catalysed by cysteine-S-conjugate beta-lyase: KE3_1629.
9) L-Homocysteine => L-Methionine. 5-Methyltetrahydrofolate + L-Homocysteine <=> Tetrahydrofolate + L-Methionine (R00946, EC 2.1.1.13). Catalysed by methionine synthase / methylenetetrahydrofolate reductase (NADH): KE3_1195. Alternatively: 5-Methyltetrahydropteroyltri-L-glutamate + L-Homocysteine <=> Tetrahydropteroyltri-L-glutamate + L-Methionine (R04405, EC 2.1.1.14). Catalysed by 5-methyltetrahydropteroyltriglutamate--homocysteine methyltransferase: KE3_1196.

Cysteine biosynthesis, serine => cysteine (module M00021, complete in this genome)
1) L-Serine <=> O-Acetyl-L-serine. L-Serine + Acetyl-CoA <=> O-Acetyl-L-serine + CoA (R00586, EC 2.3.1.30). Catalysed by serine O-acetyltransferase: KE3_0174.
2) O-Acetyl-L-serine + Hydrogen sulfide => L-Cysteine. O-Acetyl-L-serine + Hydrogen sulfide <=> L-Cysteine + Acetate (R00897, EC 2.5.1.47). Catalysed by cysteine synthase: KE3_0486.

Cysteine biosynthesis, methionine => cysteine (module M00609, partly present)
1) L-Methionine => S-Adenosyl-L-methionine. Orthophosphate + Diphosphate + S-Adenosyl-L-methionine <=> ATP + L-Methionine + H2O (R00177, EC 2.5.1.6). Catalysed by S-adenosylmethionine synthetase: KE3_0672.
2) S-Adenosyl-L-methionine => S-Adenosyl-L-homocysteine. Reaction R10404. No gene is listed for this step.
3) S-Adenosyl-L-homocysteine => S-Ribosyl-L-homocysteine. S-Adenosyl-L-homocysteine + H2O <=> S-Ribosyl-L-homocysteine + Adenine (R00194, EC 3.2.2.9). Catalysed by adenosylhomocysteine nucleosidase: KE3_1563.
4) S-Ribosyl-L-homocysteine => L-Homocysteine. S-Ribosyl-L-homocysteine <=> (S)-4,5-Dihydroxypentane-2,3-dione + L-Homocysteine (R01291, EC 4.4.1.21). Catalysed by S-ribosylhomocysteine lyase: KE3_0472.
5) L-Homocysteine => L-Cystathionine. Reaction R10305. No gene is listed for this step.
6) L-Cystathionine <=> L-Cysteine. Reaction R01001. No gene is listed for this step.

Further reactions
* 5'-Methylthioadenosine => 5-Methylthio-D-ribose. 5'-Methylthioadenosine + H2O <=> Adenine + 5-Methylthio-D-ribose (R01401, EC 3.2.2.9). Catalysed by adenosylhomocysteine nucleosidase: KE3_1563.
* 4-Methylthio-2-oxobutanoic acid <=> L-Methionine. L-Glutamine + 4-Methylthio-2-oxobutanoic acid <=> 2-Oxoglutaramate + L-Methionine (R12507, EC 2.6.1.117). Catalysed by L-glutamine---4-(methylsulfanyl)-2-oxobutanoate aminotransferase: KE3_0636.
* S-Adenosyl-L-methionine => S-Adenosyl-L-homocysteine. S-Adenosyl-L-methionine + DNA cytosine <=> S-Adenosyl-L-homocysteine + 5-Methylcytosine in DNA (R04858, EC 2.1.1.37). Catalysed by DNA (cytosine-5)-methyltransferase 1: KE3_0216, KE3_0217, KE3_0982, KE3_1019.
* L-Homoserine => O-Acetyl-L-homoserine. Acetyl-CoA + L-Homoserine <=> CoA + O-Acetyl-L-homoserine (R01776, EC 2.3.1.31). Catalysed by homoserine O-succinyltransferase/O-acetyltransferase: KE3_0713.
* O-Acetyl-L-homoserine => L-Homocysteine. O-Acetyl-L-homoserine + Thiosulfate + Thioredoxin + H+ <=> L-Homocysteine + Sulfite + Thioredoxin disulfide + Acetate (R02026). Catalysed by cystathionine gamma-synthase: KE3_1630.
* O-Acetyl-L-homoserine => L-Cystathionine. O-Acetyl-L-homoserine + L-Cysteine <=> L-Cystathionine + Acetate (R03217, EC 2.5.1.48). Catalysed by cystathionine gamma-synthase: KE3_1630.
* O-Succinyl-L-homoserine => 2-Oxobutanoate. O-Succinyl-L-homoserine + H2O <=> 2-Oxobutanoate + Succinate + Ammonia (R00999, EC 2.5.1.48). Catalysed by cystathionine gamma-synthase: KE3_1630.
* 2-Oxobutanoate <=> (S)-2-Aminobutanoate. (S)-2-Aminobutanoate + 2-Oxoglutarate <=> 2-Oxobutanoate + L-Glutamate (R10991, EC 2.6.1.42). Catalysed by branched-chain amino acid aminotransferase: KE3_0806.
* (S)-2-Aminobutanoate => gamma-L-Glutamyl-L-2-aminobutyrate. ATP + L-Glutamate + (S)-2-Aminobutanoate <=> ADP + Orthophosphate + gamma-L-Glutamyl-L-2-aminobutyrate (R10993, EC 6.3.2.2). Catalysed by glutamate---cysteine ligase: KE3_1920.
* O-Succinyl-L-homoserine => L-Homocysteine. O-Succinyl-L-homoserine + Hydrogen sulfide <=> L-Homocysteine + Succinate (R01288, EC 2.5.1.48). Catalysed by cystathionine gamma-synthase: KE3_1630.
* L-Cysteine <=> Pyruvate. L-Cysteine + H2O <=> Hydrogen sulfide + Pyruvate + Ammonia (R00782, EC 4.4.1.13). Catalysed by cysteine-S-conjugate beta-lyase: KE3_1629.
* Mercaptopyruvate => 3-Mercaptolactate. 3-Mercaptolactate + NAD+ <=> Mercaptopyruvate + NADH + H+ (R03104, EC 1.1.1.27). Catalysed by L-lactate dehydrogenase: KE3_1052, KE3_1233, KE3_1848.
* L-Cystine => Thiocysteine. L-Cystine + H2O <=> Pyruvate + Ammonia + Thiocysteine (R02408, EC 4.4.1.13). Catalysed by cysteine-S-conjugate beta-lyase: KE3_1629.
* L-Serine => Dehydroalanine. L-Serine <=> Dehydroalanine + H2O (R00590, EC 4.3.1.17). Catalysed by L-serine dehydratase: KE3_2002, KE3_2003.
* O-Phospho-L-serine <=> 3-Phosphonooxypyruvate. O-Phospho-L-serine + 2-Oxoglutarate <=> 3-Phosphonooxypyruvate + L-Glutamate (R04173, EC 2.6.1.52). Catalysed by phosphoserine aminotransferase: KE3_1585.
* 3-Phosphonooxypyruvate <=> 3-Phospho-D-glycerate. 3-Phospho-D-glycerate + NAD+ <=> 3-Phosphonooxypyruvate + NADH + H+ (R01513, EC 1.1.1.95). Catalysed by D-3-phosphoglycerate dehydrogenase / 2-oxoglutarate reductase: KE3_1584.
* O-Phospho-L-serine => L-Cysteine. O-Phospho-L-serine + Hydrogen sulfide <=> L-Cysteine + Orthophosphate (R07274, EC 2.5.1.47). Catalysed by cysteine synthase: KE3_0486.
* L-Methionine S-oxide => L-Methionine. L-Methionine + Thioredoxin disulfide + H2O <=> L-Methionine S-oxide + Thioredoxin (R02025, EC 1.8.4.14). Catalysed by L-methionine (R)-S-oxide reductase: KE3_0668.

Modules complete in this genome
* Cysteine biosynthesis, serine => cysteine (M00021)
* Methionine biosynthesis, aspartate => homoserine => methionine (M00017)
